A KEGG organism pathway
Organism: Poecilia formosa (Amazon molly) (Eukaryotes > Animals > Fishes > other Teleostei)
Derived from the reference map by orthology, which does not show that the pathway is active here.

Genes:
pole (103142897): DNA polymerase epsilon catalytic subunit A [K02324; EC 2.7.7.7]
pole2 (103147255): DNA polymerase epsilon subunit 2 [K02325; EC 2.7.7.7]
pole3 (103153449): DNA polymerase epsilon subunit 3 isoform X2 [K02326; EC 2.7.7.7]
pold1 (103145419): DNA polymerase delta catalytic subunit [K02327; EC 2.7.7.7]
103133177: DNA polymerase delta subunit 2 [K02328]
pold2 (103146630): DNA polymerase delta subunit 2 [K02328]
polb (103145831): DNA polymerase beta [K02330; EC 2.7.7.7, 4.2.99.-]
polg (103133667): DNA polymerase subunit gamma-1 isoform X3 [K02332; EC 2.7.7.7]
polg2 (103153203): DNA polymerase gamma 2 [K02333]
pold3 (103138013): DNA polymerase delta subunit 3 [K03504]
pold4 (103146647): DNA polymerase delta subunit 4 [K03505]
pole4 (103138455): DNA polymerase epsilon subunit 4 [K03506; EC 2.7.7.7]
poll (103131407): DNA polymerase lambda [K03512; EC 2.7.7.7, 4.2.99.-]
mutyh (103142549): adenine DNA glycosylase isoform X1 [K03575; EC 3.2.2.31]
unga (103142869): uracil-DNA glycosylase isoform X1 [K03648; EC 3.2.2.27]
mpg (103143766): DNA-3-methyladenine glycosylase [K03652; EC 3.2.2.21]
ogg1 (103145042): N-glycosylase/DNA lyase [K03660; EC 3.2.2.-, 4.2.99.18]
fen1 (103135291): flap endonuclease-1 [K04799; EC 3.1.-.-]
103149513: flap endonuclease-1 [K04799; EC 3.1.-.-]
pcna (103145856): proliferating cell nuclear antigen [K04802]
103142274: poly(ADP-ribose) glycohydrolase-like [K07759; EC 3.2.1.143]
parga (103147746): poly(ADP-ribose) glycohydrolase [K07759; EC 3.2.1.143]
pargl (103151745): poly(ADP-ribose) glycohydrolase-like [K07759; EC 3.2.1.143]
pnkp (103154629): bifunctional polynucleotide phosphatase/kinase [K08073; EC 3.1.3.32, 2.7.1.78]
neil1 (103141246): endonuclease 8-like 1 isoform X2 [K10567; EC 3.2.2.-, 4.2.99.18]
neil3 (103137337): endonuclease 8-like 3 isoform X2 [K10569; EC 3.2.2.-, 4.2.99.18]
lig1 (103137994): DNA ligase 1 [K10747; EC 6.5.1.1, 6.5.1.6, 6.5.1.7]
rfc1 (103137920): replication factor C subunit 1 [K10754]
rfc4 (103131603): replication factor C subunit 2/4 [K10755]
rfc2 (103153492): replication factor C subunit 2/4 [K10755]
rfc5 (103134947): replication factor C subunit 3/5 [K10756]
rfc3 (103139838): replication factor C subunit 3/5 [K10756]
103129175: probable endonuclease 4 [K10771; EC 3.1.11.2]
apex1 (103151290): DNA-(apurinic or apyrimidinic site) lyase [K10771; EC 3.1.11.2]
nthl1 (103150547): endonuclease III-like protein 1 [K10773; EC 3.2.2.-, 4.2.99.18]
lig3 (103146118): DNA ligase 3 isoform X3 [K10776; EC 6.5.1.1]
parp2 (103148606): poly [ADP-ribose] polymerase 2 isoform X1 [K10798, K28005; EC 2.4.2.-, 2.4.2.30]
parp3 (103150702): poly [ADP-ribose] polymerase 3 [K10798; EC 2.4.2.-]
103153908: poly [ADP-ribose] polymerase 4-like isoform X2 [K10798; EC 2.4.2.-]
103153924: LOW QUALITY PROTEIN: poly [ADP-ribose] polymerase 4-like [K10798; EC 2.4.2.-]
smug1 (103147615): single-strand selective monofunctional uracil DNA glycosylase [K10800; EC 3.2.2.-]
mbd4 (103145072): methyl-CpG-binding domain protein 4 [K10801; EC 3.2.2.-]
xrcc1 (103139267): DNA-repair protein XRCC1 [K10803]
tdp1 (103136011): tyrosyl-DNA phosphodiesterase 1 [K10862; EC 3.1.4.-]
103137845: aprataxin-like [K10863; EC 3.6.1.70, 3.6.1.71, 3.6.1.72]
103137850: aprataxin-like [K10863; EC 3.6.1.70, 3.6.1.71, 3.6.1.72]
adprs (103154490): poly(ADP-ribose) glycohydrolase ARH3 [K11687; EC 3.2.1.143]
tdg.2 (103156558): G/T mismatch-specific thymine DNA glycosylase-like isoform X2 [K20813; EC 3.2.2.29]
103156561: G/T mismatch-specific thymine DNA glycosylase-like isoform X1 [K20813; EC 3.2.2.29]
parp1 (103138591): poly [ADP-ribose] polymerase 1 [K24070; EC 2.4.2.30]

Name of this pathway: Base excision repair - Poecilia formosa (Amazon molly)
KEGG pathway pfor03410
Class: Genetic Information Processing > Replication and repair

Base excision repair (BER) is the predominant DNA damage repair pathway for the processing of small base lesions, derived from oxidation and alkylation damages. BER is normally defined as DNA repair initiated by lesion-specific DNA glycosylases and completed by either of the two sub-pathways: short-patch BER where only one nucleotide is replaced and long-patch BER where 2-13 nucleotides are replaced. Each sub-pathway of BER relies on the formation of protein complexes that assemble at the site of the DNA lesion and facilitate repair in a coordinated fashion. This process of complex formation appears to provide an increase in specificity and efficiency to the BER pathway, thereby facilitating the maintenance of genome integrity by preventing the accumulation of highly toxic repair intermediates.
